AMP biosynthesis via de novo pathway in Vulcanisaeta distributa DSM 14429

Class: Purine metabolism. Proteins placed by automatic annotation (unreviewed entries).

Sub-pathway: AMP from IMP
Step 1 of 2: adenylosuccinate synthase (EC 6.3.4.4). Genes: purA (Vdis_2130, E1QPT9)
  IMP + L-aspartate + GTP = N(6)-(1,2-dicarboxyethyl)-AMP + GDP + phosphate + 2 H(+) [RHEA:15753]
